Organism: Brassica rapa ssp. Pekinensis
Source: ChinesecabbageCyc enzyme list, placed on PMN pathways by enzyme name (computationally predicted pathway/genome database)

Reactions in order:
1. coenzyme A + a [pyruvate dehydrogenase E2 protein] N6-S-acetyldihydrolipoyl-L-lysine => acetyl-CoA + a [pyruvate dehydrogenase E2 protein] N6-dihydrolipoyl-L-lysine (EC 2.3.1.12)
   enzyme: lipoate acetyltransferase, encoded by BRAA03G008900.3.5C, BRAA03G036700.3.5C, BRAA09G025520.3.5C, BRAA09G032140.3.5C, BRAA04G007640.3.5C, BRAA09G045370.3.5C, BRAA05G034120.3.5C, BRAA06G000780.3.5C, BRAA10G022330.3.5C, BRAA10G022360.3.5C, BRAA06G027910.3.5C, BRAA06G040020.3.5C, BRAA03G004780.3.5C, BRAA03G004790.3.5C
   follows step 3
2. a [pyruvate dehydrogenase E2 protein] N6-dihydrolipoyl-L-lysine + NAD+ => a [pyruvate dehydrogenase E2 protein] N6-lipoyl-L-lysine + NADH + H+ (EC 1.8.1.4)
   enzyme: dihydrolipoamide dehydrogenase, encoded by BRAA03G038180.3.5C, BRAA03G047280.3.5C, BRAA05G031210.3.5C, BRAA06G004880.3.5C, BRAA01G020730.3.5C
3. pyruvate + a [pyruvate dehydrogenase E2 protein] N6-lipoyl-L-lysine + H+ => a [pyruvate dehydrogenase E2 protein] N6-S-acetyldihydrolipoyl-L-lysine + CO2 (EC 1.2.4.1)
   enzyme: pyruvate:[dihydrolipoyllysine-residue acetyltransferase]-lipoyllysine 2-oxidoreductase, encoded by BRAA03G015780.3.5C, BRAA03G062810.3.5C, BRAA09G036460.3.5C, BRAA09G040890.3.5C, BRAA09G067680.3.5C, BRAA10G000760.3.5C, BRAA10G009340.3.5C, BRAA07G014010.3.5C, BRAA01G028600.3.5C, BRAA07G036030.3.5C, BRAA02G016560.3.5C, BRAA08G023960.3.5C

Genes (31): BRAA03G008900.3.5C, BRAA03G036700.3.5C, BRAA09G025520.3.5C, BRAA09G032140.3.5C, BRAA04G007640.3.5C, BRAA09G045370.3.5C, BRAA05G034120.3.5C, BRAA06G000780.3.5C, BRAA10G022330.3.5C, BRAA10G022360.3.5C, BRAA06G027910.3.5C, BRAA06G040020.3.5C, BRAA03G004780.3.5C, BRAA03G004790.3.5C, BRAA03G038180.3.5C, BRAA03G047280.3.5C, BRAA05G031210.3.5C, BRAA06G004880.3.5C, BRAA01G020730.3.5C, BRAA03G015780.3.5C, BRAA03G062810.3.5C, BRAA09G036460.3.5C, BRAA09G040890.3.5C, BRAA09G067680.3.5C, BRAA10G000760.3.5C, BRAA10G009340.3.5C, BRAA07G014010.3.5C, BRAA01G028600.3.5C, BRAA07G036030.3.5C, BRAA02G016560.3.5C, BRAA08G023960.3.5C

Pathway name: pyruvate decarboxylation to acetyl CoA

Identifier: PYRUVDEHYD-PWY
Synonyms: pyruvate dehydrogenase complex; acetyl-CoA biosynthesis I (pyruvate dehydrogenase complex); pyruvic acid decarboxylation to acetyl CoA; pyruvate dehydrogenase system
Pathway class: Acetyl-CoA Biosynthesis; Carboxylic Acid Degradation
Part of: superpathway of acetyl-CoA biosynthesis; superpathway of cytosolic glycolysis (plants), pyruvate dehydrogenase and TCA cycle
Linked pathways: pyruvate -> Glycolysis; acetyl-CoA -> TCA cycle
Evidence in the reference record: experimental

Summary (from the reference record of this pathway):
General Information: 2-Oxo acid dehydrogenase complexes convert 2-oxo acids to the corresponding acyl-CoA derivatives in an irreversible reaction. Five members of this family are known at present, including the pyruvate dehydrogenase complex, the 2-oxoglutarate dehydrogenase complex, the branched-chain α-keto acid dehydrogenase complex, the glycine dehydrogenase complex, and the acetoin dehydrogenase complex. The 2-oxo acid dehydrogenase complexes share a common structure. They consist of three main components, namely a 2-oxo acid dehydrogenase (E1), a dihydrolipoamide acyltransferase (E2), and dihydrolipoamide dehydrogenase (E3). Plants have two forms of pyruvate dehydrogenase complex, one in the plastid and the other in the mitochondrion. The two complexes have distinct physiological roles. The plastid pyruvate dehydrogenase complex provides the main acetyl-CoA source for de novo fatty acid biosynthesis (fatty acid biosynthesis initiation I). The mitochondrial complex provides acetyl-CoA for the TCA cycle II (plants and fungi) cycle and NADH for oxidative phosphorylation. Both complexes are feedback inhibited by acetyl-CoA and NADH. However the two complexes differ in other aspects of enzyme characteristics. The mitochondrial complex but not the plastid one is regulated by phosphorylation. The plastid complex requires higher Mg2+ concentration and more alkaline pH for maximal enzyme activity [PMID 12631264].
